A KEGG organism pathway
Organism: Tuanshanicoccus yangjingiae (Prokaryotes > Bacteria > Bacilli > Tuanshanicoccus)
Genes are placed on KEGG's reference pathway by orthology. The organism may not use every step.
Only part of this genome's gene assignments is listed here.

## Reactions
Apo-[acyl-carrier protein] => Acyl-carrier protein. CoA + Apo-[acyl-carrier protein] <=> Adenosine 3',5'-bisphosphate + Acyl-carrier protein (R01625, EC 2.7.8.7). Catalysed by holo-[acyl-carrier protein] synthase: acpS (JDW14_08780).

Name of this pathway: Mycolic acid biosynthesis - Tuanshanicoccus yangjingiae
KEGG pathway tya00074
Class: Metabolism > Lipid metabolism
